EMBL GEMs Catenovulum maritimum Q1: Pyruvate metabolism
Organism: Catenovulum maritimum Q1
10 reactions and 9 genes.
The model file names no subsystems; reactions are grouped by the subsystem or pathway that their identifiers have in BiGG, VMH, KEGG or MetaCyc, so a group may be only a fragment of its pathway.

reaction | equation | compartment | EC | gene rule | PMID
Acetate kinase | Acetate + ATP <-> Acetyl phosphate + ADP | cytosol | 2.7.2.15 | WP_048692190.1 | -
Phosphotransacetylase | Acetyl-CoA + Phosphate <-> Acetyl phosphate + CoA | cytosol | 2.3.1.8 | WP_048692191.1 | -
Acetyl-CoA synthetase | Acetate + ATP + CoA -> Acetyl-CoA + AMP + Diphosphate | cytosol | 6.2.1.1 | WP_048691063.1 | -
Alcohol dehydrogenase (ethanol) | Ethanol + NAD+ <-> Acetaldehyde + H+ + NADH | cytosol | 1.1.1.71 | WP_048692131.1 or WP_048695506.1 | -
Aldose reductase (acetol) | Acetol + H+ + NADPH -> (S)-Propane-1,2-diol + NADP+ | cytosol | - | - | -
D-Lactaldehyde NAD+ oxidoreductase (glutathione-formylating) | Reduced glutathione + D-Lactaldehyde + NAD+ <-> H+ + (R)-S-Lactoylglutathione + NADH | cytosol | - | WP_048695506.1 | -
D-lactate dehydrogenase | D-Lactate + NAD+ <-> H+ + NADH + Pyruvate | cytosol | 1.1.1.28 | WP_048687998.1 | -
Pyruvate synthase | CoA + 2 Flavodoxin semi oxidized + Pyruvate -> Acetyl-CoA + CO2 + 2 Flavodoxin reduced + H+ | cytosol | - | - | -
Sodium transport out via ABC system | ATP [cytosol] + H2O [cytosol] + Sodium [cytosol] -> ADP [cytosol] + H+ [cytosol] + Phosphate [cytosol] + Sodium [extracellular space] | several | 3.6.3.15, 3.6.3.7 | WP_048689359.1 and WP_048689362.1 | -
Oxaloacetate decarboxylase | H+ + Oxaloacetate -> CO2 + Pyruvate | cytosol | 4.1.1.3 | WP_048689330.1 | -